A KEGG organism pathway
Organism: Lepisosteus oculatus (spotted gar) (Eukaryotes > Animals > Fishes > other Actinopterygii)
Derived from the reference map by orthology, which does not show that the pathway is active here.

Reaction sequence 1:
1) 3-Phospho-D-glycerate <=> 3-Phosphonooxypyruvate. 3-Phospho-D-glycerate + NAD+ <=> 3-Phosphonooxypyruvate + NADH + H+ (R01513, EC 1.1.1.95). Catalysed by D-3-phosphoglycerate dehydrogenase / 2-oxoglutarate reductase: phgdh (102692497).
2) 3-Phosphonooxypyruvate <=> O-Phospho-L-serine. O-Phospho-L-serine + 2-Oxoglutarate <=> 3-Phosphonooxypyruvate + L-Glutamate (R04173, EC 2.6.1.52). Catalysed by phosphoserine aminotransferase: psat1 (102692184).
3) O-Phospho-L-serine => L-Serine. O-Phospho-L-serine + H2O <=> L-Serine + Orthophosphate (R00582, EC 3.1.3.3). Catalysed by phosphoserine phosphatase: psph (102695365).

Reaction sequence 2:
1) Choline => Betaine aldehyde. Choline + Acceptor <=> Betaine aldehyde + Reduced acceptor (R01025, EC 1.1.99.1). Catalysed by choline dehydrogenase: chdh (102694289).
2) Betaine aldehyde => Betaine. Betaine aldehyde + NAD+ + H2O <=> Betaine + NADH + 2 H+ (R02565, EC 1.2.1.8). Catalysed by aldehyde dehydrogenase family 7 member A1: aldh7a1 (102696035). Alternatively: Betaine aldehyde + NADP+ + H2O <=> Betaine + NADPH + 2 H+ (R02566, EC 1.2.1.8). Catalysed by aldehyde dehydrogenase family 7 member A1: aldh7a1.

Reaction sequence 3:
1) Betaine => N,N-Dimethylglycine. Betaine + L-Homocysteine <=> N,N-Dimethylglycine + L-Methionine (R02821, EC 2.1.1.5). Catalysed by betaine-homocysteine S-methyltransferase: bhmt (102689652).
2) N,N-Dimethylglycine => Sarcosine. N,N-Dimethylglycine + Tetrahydrofolate + Electron-transferring flavoprotein <=> Sarcosine + 5,10-Methylenetetrahydrofolate + Reduced electron-transferring flavoprotein (R01565, EC 1.5.8.4). Catalysed by dimethylglycine dehydrogenase: dmgdh (102682151).
3) Sarcosine => Glycine. Sarcosine + Tetrahydrofolate + Electron-transferring flavoprotein <=> Glycine + 5,10-Methylenetetrahydrofolate + Reduced electron-transferring flavoprotein (R00611, EC 1.5.8.3). Catalysed by sarcosine dehydrogenase: sardh (102683068).

Reaction sequence 4:
1) L-Serine + L-Homocysteine => L-Cystathionine. L-Serine + L-Homocysteine <=> L-Cystathionine + H2O (R01290, EC 4.2.1.22). Catalysed by cystathionine beta-synthase: cbsb (102682531).
2) L-Cystathionine <=> L-Cysteine. L-Cystathionine + H2O <=> L-Cysteine + Ammonia + 2-Oxobutanoate (R01001, EC 4.4.1.1). Catalysed by cystathionine gamma-lyase: cth (102694824).

Reaction sequence 5:
1) L-Arginine => Guanidinoacetate. L-Arginine + Glycine <=> L-Ornithine + Guanidinoacetate (R00565, EC 2.1.4.1). Catalysed by glycine amidinotransferase: gatm (102689047).
2) Guanidinoacetate => Creatine. S-Adenosyl-L-methionine + Guanidinoacetate <=> S-Adenosyl-L-homocysteine + Creatine (R01883, EC 2.1.1.2). Catalysed by guanidinoacetate N-methyltransferase: gamt (102690964).
3) Creatine => Phosphocreatine. ATP + Creatine <=> ADP + Phosphocreatine (R01881, EC 2.7.3.2). Catalysed by creatine kinase: ckmt2 (102682289), ckb (102687152), ckmt1 (102698131); creatine kinase M-type: ckma (102685587), 102698162.
4) Phosphocreatine => Creatinine. Phosphocreatine <=> Creatinine + Orthophosphate (R07420). Non-enzymatic.

Reaction sequence 6 (genes listed for only part of it):
1) Betaine => N,N-Dimethylglycine. Reaction R13016. No gene is listed for this step.
2) N,N-Dimethylglycine => Sarcosine. Reaction R01565 (dmgdh), as in step 2 of reaction sequence 3.
3) Sarcosine => Glycine. Sarcosine + H2O + Oxygen <=> Glycine + Formaldehyde + Hydrogen peroxide (R00610, EC 1.5.3.1). Catalysed by sarcosine oxidase / L-pipecolate oxidase: pipox (102686175).
4) Glycine <=> L-Serine. 5,10-Methylenetetrahydrofolate + Glycine + H2O <=> Tetrahydrofolate + L-Serine (R00945, EC 2.1.2.1). Catalysed by glycine hydroxymethyltransferase: shmt1 (102697317), shmt2 (102685440).
5) L-Serine => Pyruvate. L-Serine <=> Pyruvate + Ammonia (R00220, EC 4.3.1.17, 4.3.1.19). Catalysed by threonine dehydratase: 102689387; L-serine/L-threonine ammonia-lyase: sds (102698247), sdsl (102698451).

Reaction sequence 7 (genes listed for only part of it):
1) Glycine + Lipoylprotein <=> [Protein]-S8-aminomethyldihydrolipoyllysine + CO2 (R03425, EC 1.4.4.2). Catalysed by glycine cleavage system P protein (glycine dehydrogenase): gldc (102686049).
2) [Protein]-S8-aminomethyldihydrolipoyllysine + Tetrahydrofolate => Dihydrolipoylprotein + 5,10-Methylenetetrahydrofolate + Ammonia. Reaction R04125. No gene is listed for this step.
3) Dihydrolipoylprotein => Lipoylprotein. Dihydrolipoylprotein + NAD+ <=> Lipoylprotein + NADH + H+ (R03815, EC 1.8.1.4). Catalysed by dihydrolipoyl dehydrogenase: dldh (102692412).
4) From the substrate of step 2: Glycine + Tetrahydrofolate => Ammonia + 5,10-Methylenetetrahydrofolate. Glycine + Tetrahydrofolate + NAD+ <=> 5,10-Methylenetetrahydrofolate + Ammonia + CO2 + NADH + H+ (R01221, EC 1.4.1.27). Catalysed by glycine cleavage system P protein (glycine dehydrogenase): gldc; dihydrolipoyl dehydrogenase: dldh; glycine cleavage system H protein: gcshb (102697265).

Further reactions:
  L-Threonine <=> Glycine. L-Threonine <=> Glycine + Acetaldehyde (R00751, EC 4.1.2.48). Catalysed by threonine aldolase: tha1 (102690077).
  Glycine => Glyoxylate. Glycine + H2O + Oxygen <=> Glyoxylate + Ammonia + Hydrogen peroxide (R00366, EC 1.4.3.3). Catalysed by D-amino-acid oxidase: dao (102688406).
  Glycine <=> Sarcosine. S-Adenosyl-L-methionine + Glycine <=> S-Adenosyl-L-homocysteine + Sarcosine (R00367, EC 2.1.1.20). Catalysed by glycine N-methyltransferase: gnmt (102697278).
  Aminoacetone => Methylglyoxal. Aminoacetone + H2O + Oxygen <=> Methylglyoxal + Ammonia + Hydrogen peroxide (R02529, EC 1.4.3.21, 1.4.3.4). Catalysed by monoamine oxidase: maoa (102686372), 102691383, 102698142; primary-amine oxidase: aoc2 (102694963).
  Glycine <=> Glyoxylate. Glycine + 2-Oxoglutarate <=> Glyoxylate + L-Glutamate (R00372, EC 2.6.1.44). Catalysed by alanine-glyoxylate transaminase / (R)-3-amino-2-methylpropionate-pyruvate transaminase: agxt2 (102682826); alanine-glyoxylate transaminase / serine-glyoxylate transaminase / serine-pyruvate transaminase: agxta (102686638).
  Glycine => 5-Aminolevulinate. Succinyl-CoA + Glycine <=> 5-Aminolevulinate + CoA + CO2 (R00830, EC 2.3.1.37). Catalysed by 5-aminolevulinate synthase: 102686312, 102685240, alas1 (102688036).
  Glycine <=> L-Allothreonine. L-Allothreonine <=> Glycine + Acetaldehyde (R06171, EC 4.1.2.48). Catalysed by threonine aldolase: tha1.
  L-Threonine => 2-Oxobutanoate. L-Threonine <=> 2-Oxobutanoate + Ammonia (R00996, EC 4.3.1.19). Catalysed by threonine dehydratase: 102689387; L-serine/L-threonine ammonia-lyase: sds, sdsl.
  L-Threonine => L-2-Amino-3-oxobutanoic acid. L-Threonine + NAD+ <=> L-2-Amino-3-oxobutanoic acid + NADH + H+ (R01465, EC 1.1.1.103). Catalysed by threonine 3-dehydrogenase: tdh (102696548), tdh2 (102689727).
  L-Serine <=> Hydroxypyruvate. L-Serine + Pyruvate <=> Hydroxypyruvate + L-Alanine (R00585, EC 2.6.1.51). Catalysed by alanine-glyoxylate transaminase / serine-glyoxylate transaminase / serine-pyruvate transaminase: agxta.
  L-Serine <=> Glycine. L-Serine + Glyoxylate <=> Hydroxypyruvate + Glycine (R00588, EC 2.6.1.45). Catalysed by alanine-glyoxylate transaminase / serine-glyoxylate transaminase / serine-pyruvate transaminase: agxta.
  D-Serine <=> Pyruvate. D-Serine <=> Pyruvate + Ammonia (R00221, EC 4.3.1.18). Catalysed by D-serine ammonia-lyase: 102683948.
  L-Serine => L-Cysteine. L-Serine + Hydrogen sulfide <=> L-Cysteine + H2O (R00891, EC 4.2.1.22). Catalysed by cystathionine beta-synthase: cbsb.
  D-Glycerate <=> Hydroxypyruvate. D-Glycerate + NAD+ <=> Hydroxypyruvate + NADH + H+ (R01388, EC 1.1.1.81). Catalysed by glyoxylate/hydroxypyruvate reductase: 102689111, 102694674.
  D-Glycerate <=> Hydroxypyruvate. D-Glycerate + NADP+ <=> Hydroxypyruvate + NADPH + H+ (R01392, EC 1.1.1.79, 1.1.1.81). Catalysed by glyoxylate/hydroxypyruvate reductase: 102689111, 102694674.
  2-Phospho-D-glycerate <=> 3-Phospho-D-glycerate (R01518, EC 5.4.2.11). Catalysed by 2,3-bisphosphoglycerate-dependent phosphoglycerate mutase: pgam2 (102682955); bisphosphoglycerate/phosphoglycerate mutase: bpgm (102690514).

Compounds on the reference map, across all species:
CO2; Ammonia; Pyruvate; Glycine; Glyoxylate; L-Aspartate; L-Serine; L-Tryptophan; L-Cysteine; Tetrahydrofolate; 2-Oxobutanoate; Choline; 5,10-Methylenetetrahydrofolate; Hydroxypyruvate; L-Threonine; 3-Phospho-D-glycerate; Sarcosine; D-Glycerate; L-Homoserine; Creatine; 5-Aminolevulinate; L-Aspartate 4-semialdehyde; Methylglyoxal; Betaine aldehyde; Guanidinoacetate; 2-Phospho-D-glycerate; Betaine; D-Serine; 1,3-Diaminopropane; O-Phospho-L-serine; N,N-Dimethylglycine; O-Phospho-L-homoserine; [Protein]-S8-aminomethyldihydrolipoyllysine; Aminoacetone; Lipoylprotein; L-Cystathionine; Phosphatidylserine; Dihydrolipoylprotein; 4-Phospho-L-aspartate; (R)-1-Aminopropan-2-ol; 3-Phosphonooxypyruvate; L-2,4-Diaminobutanoate; L-2-Amino-3-oxobutanoic acid; L-Allothreonine; Ectoine; N(gamma)-Acetyldiaminobutyrate; 5-Hydroxyectoine; N(alpha)-Acetyl-L-2,4-diaminobutyrate

This pathway is Glycine, serine and threonine metabolism - Lepisosteus oculatus (spotted gar).
KEGG pathway loc00260
Class: Metabolism > Amino acid metabolism

Serine is derived from 3-phospho-D-glycerate, an intermediate of glycolysis, and glycine is derived from serine. Threonine is an essential amino acid, which animals cannot synthesize. In bacteria and plants, threonine is derived from aspartate.

Modules complete in this genome:
  Serine biosynthesis, glycerate-3P => serine (M00020)
  Cysteine biosynthesis, homocysteine + serine => cysteine (M00338)
  Creatine pathway (M00047)
  Betaine biosynthesis, choline => betaine (M00555)
  Betaine metabolism, animals, betaine => glycine (M00974)

Related pathways:
  Glycolysis / Gluconeogenesis; Citrate cycle (TCA cycle); Purine metabolism; Alanine, aspartate and glutamate metabolism; Cysteine and methionine metabolism; Valine, leucine and isoleucine biosynthesis; Arginine and proline metabolism; D-Amino acid metabolism; Glycerophospholipid metabolism; Sphingolipid metabolism; Pyruvate metabolism; Glyoxylate and dicarboxylate metabolism; Propanoate metabolism; Porphyrin metabolism; Sulfur metabolism
